Clusters of the STRING functional association network
Organism: Oryza sativa Japonica Group

Mixed, incl. Malectin domain, and Rust resistance kinase Lr10: A0A0P0UX47, A0A0P0UXE2, A0A0P0UXZ7, A0A0P0WET4, A0A0P0WET6, A0A0P0WEU8, A0A0P0WEY1, B9FCJ4_ORYSJ, C7IXE2_ORYSJ, C7IXE3_ORYSJ, Q0J9H5_ORYSJ, Q0JAH7_ORYSJ, Q0JAJ6_ORYSJ, Q7XTP6_ORYSJ, Q9FTF3_ORYSJ
Mixed, incl. Negative regulation of plant-type hypersensitive response, and STAS domain: A0A0P0UXE2, C7IXE2_ORYSJ, C7IXE3_ORYSJ, Q0J9H5_ORYSJ, Q0JAH7_ORYSJ, Q0JAJ6_ORYSJ
Mixed, incl. Malectin domain, and PPR repeat: A0A0P0WET4, A0A0P0WET6, A0A0P0WEU8, A0A0P0WEY1, B9FCJ4_ORYSJ, Q7XTP6_ORYSJ
Structural constituent of cell wall, and Rapid ALkalinization Factor (RALF): A0A0P0WJ24, A0A0P0YB11, Q5Z824_ORYSJ, Q6YXX5_ORYSJ, Q8LJ87_ORYSJ, Q9AWJ6_ORYSJ
Mixed, incl. Cuticle development, and Putative lipid-transfer protein DIR1-like: A0A0P0XSJ9, Q10R96_ORYSJ, Q6ATC1_ORYSJ, Q6YZD4_ORYSJ, Q6ZI14_ORYSJ, Q6ZLF6_ORYSJ, Q7G2C5_ORYSJ
Mixed, incl. Folate-biopterin transporter, and Ankyrin repeats: A3C108_ORYSJ, C7J5S2_ORYSJ, Q0D6X1_ORYSJ, Q0JB93_ORYSJ, Q5JN13_ORYSJ, Q7Y168_ORYSJ
Mostly uncharacterized, incl. Nervous system development, and Response to UV-C: A0A0P0VV61, A0A0P0Y4P9, A0A0P0Y4R2, A0A0P0Y4S5, Q0IRF0_ORYSJ, Q2R0M2_ORYSJ, Q2R0M3_ORYSJ, Q2R0M4_ORYSJ, Q2R0M8_ORYSJ, Q2R0M9_ORYSJ, Q656K0_ORYSJ
Mixed, incl. Response to UV-C, and Protein of unknown function DUF594: A0A0P0Y4P9, A0A0P0Y4R2, Q0IRF0_ORYSJ, Q2R0M2_ORYSJ, Q2R0M3_ORYSJ, Q2R0M9_ORYSJ
Mixed, incl. Filamin/ABP280 repeat-like, and Protein DA1: A0A0P0XMN3, Q10NJ6_ORYSJ, Q5NAK8_ORYSJ, Q5VQG1_ORYSJ, Q69QA7_ORYSJ, Q6ZFF1_ORYSJ
Mostly uncharacterized, incl. Defense response to Gram-negative bacterium, and Dynein light intermediate chain binding: A0A0N7KDA0, A0A0N7KU10, A0A0P0V4W2, A0A0P0V4W6, A0A0P0VTH4, A0A0P0VTK6, A0A0P0W1M5, A0A0P0W1N8, A0A0P0WC06, A0A0P0WI00, A0A0P0WIF5, A0A0P0WJR9, A0A0P0WTF9, A0A0P0WX94, A0A0P0XZM1, A0A0P0Y3G5, A0A0P0Y5A8, A0A0P0Y5E8, A2ZV47_ORYSJ, C7J5Z5_ORYSJ, P0702F03.19, Q10EZ0_ORYSJ, Q2QR00_ORYSJ, Q2R1K8_ORYSJ, Q53PC8_ORYSJ, Q5VRE1_ORYSJ, Q5VRG4_ORYSJ, Q5VRG7_ORYSJ, Q5VRR2_ORYSJ, Q5ZBC0_ORYSJ, Q67VV7_ORYSJ, Q6AVK7_ORYSJ, Q6ZIU0_ORYSJ, Q7G6C5_ORYSJ, Q7XEV8_ORYSJ, OsJ_31059, Q7XUR0_ORYSJ, Q8LR54_ORYSJ, Q8S0C6_ORYSJ, Q8S1D2_ORYSJ
Mostly uncharacterized, incl. Dynein light intermediate chain binding, and Fruit dehiscence: A0A0N7KDA0, A0A0P0V4W2, A0A0P0V4W6, A0A0P0VTH4, A0A0P0W1M5, A0A0P0W1N8, A0A0P0WI00, A0A0P0WTF9, A2ZV47_ORYSJ, P0702F03.19, Q10EZ0_ORYSJ, Q2R1K8_ORYSJ, Q5VRE1_ORYSJ, Q5VRG4_ORYSJ, Q5VRG7_ORYSJ, Q5VRR2_ORYSJ, Q5ZBC0_ORYSJ, Q67VV7_ORYSJ, Q6AVK7_ORYSJ, Q7G6C5_ORYSJ, OsJ_31059, Q8LR54_ORYSJ, Q8S0C6_ORYSJ, Q8S1D2_ORYSJ
Mostly uncharacterized, incl. Fruit dehiscence, and Oxidoreductase activity, acting on paired donors, with incorporation or reduction of molecular oxygen, with 2-oxoglutarate as one donor, and the other dehydrogenated: A0A0N7KDA0, A0A0P0V4W2, A0A0P0V4W6, A0A0P0W1M5, A0A0P0W1N8, A0A0P0WTF9, A2ZV47_ORYSJ, Q10EZ0_ORYSJ, Q5VRE1_ORYSJ, Q5VRG7_ORYSJ, Q5VRR2_ORYSJ, Q5ZBC0_ORYSJ, Q67VV7_ORYSJ, Q7G6C5_ORYSJ, Q8S0C6_ORYSJ, Q8S1D2_ORYSJ
Mixed, incl. Fruit dehiscence, and Oxidoreductase activity, acting on paired donors, with incorporation or reduction of molecular oxygen, with 2-oxoglutarate as one donor, and the other dehydrogenated: A0A0P0W1M5, A0A0P0W1N8, A0A0P0WTF9, Q5VRE1_ORYSJ, Q5VRG7_ORYSJ, Q5VRR2_ORYSJ, Q67VV7_ORYSJ, Q7G6C5_ORYSJ, Q8S0C6_ORYSJ, Q8S1D2_ORYSJ
Mixed, incl. Apical part of cell, and EGF-like calcium-binding, conserved site: Q5VRE1_ORYSJ, Q5VRG7_ORYSJ, Q5VRR2_ORYSJ, Q67VV7_ORYSJ, Q8S1D2_ORYSJ
Mixed, incl. Defense response to Gram-negative bacterium, and Disease resistance protein, RPW8-like: A0A0N7KU10, A0A0P0VTK6, A0A0P0WC06, A0A0P0WJR9, A0A0P0Y3G5, A0A0P0Y5A8, A0A0P0Y5E8, Q2QR00_ORYSJ, Q53PC8_ORYSJ, Q6ZIU0_ORYSJ, Q7XEV8_ORYSJ, Q7XUR0_ORYSJ
Mixed, incl. Disease resistance protein, RPW8-like, and Defense response to Gram-negative bacterium: A0A0P0WC06, A0A0P0Y3G5, A0A0P0Y5E8, Q6ZIU0_ORYSJ, Q7XEV8_ORYSJ
Mixed, incl. Short-chain carboxylesterase activity, and Casparian strip membrane protein domain: A0A0P0VP97, A0A0P0W474, A0A0P0WUU7, OsJ_13110, Q0D3T0_ORYSJ, B1036C05.1, Q75LC6_ORYSJ, LTP2, P0034A04.117, Q852L3_ORYSJ, Q8H7W7_ORYSJ
Mixed, incl. Cytochrome b561 and DOMON domain-containing protein, and Megagametogenesis: A0A0P0VP97, A0A0P0W474, A0A0P0WUU7, Q0D3T0_ORYSJ, Q852L3_ORYSJ, Q8H7W7_ORYSJ
Thaumatin, conserved site, and Negative regulation of response to alcohol: TLP_ORYSJ, Q69JY6_ORYSJ, Q75I55_ORYSJ, Q7F354_ORYSJ, Q7XTW4_ORYSJ
Mostly uncharacterized, incl. Molybdate transporter 1/2, and VASCULAR-RELATED UNKNOWN PROTEIN: A0A0P0V2Y1, A0A0P0X775, Q0DM99_ORYSJ, Q0IXW1_ORYSJ, Q5VS63_ORYSJ, Q5Z4E5_ORYSJ, OJ1118_A06.15, Q8H7X4_ORYSJ, Q8S1S3_ORYSJ, Q9ASA0_ORYSJ, Q9LG77_ORYSJ, Q9SDD7_ORYSJ
Mixed, incl. Phenazine biosynthesis PhzF protein, and Acid phosphatase, plant: Q0DM99_ORYSJ, Q0IXW1_ORYSJ, Q5VS63_ORYSJ, Q5Z4E5_ORYSJ, OJ1118_A06.15, Q9LG77_ORYSJ, Q9SDD7_ORYSJ
Mixed, incl. Molybdate transporter 1/2, and VASCULAR-RELATED UNKNOWN PROTEIN: A0A0P0V2Y1, A0A0P0X775, Q8H7X4_ORYSJ, Q8S1S3_ORYSJ, Q9ASA0_ORYSJ
Regulation of protein targeting, and ABC1 atypical kinase-like domain: A0A0N7KN57, Q0IQ35_ORYSJ, Q67WD3_ORYSJ, Q7XQV1_ORYSJ, Q8LRD7_ORYSJ
Mixed, incl. Endochitinase activity, and Protein DMP: A0A0N7KQM9, CBP3, Q0JG83_ORYSJ, Q10KU0_ORYSJ, OsJ_009069, Q2QT08_ORYSJ, Q338Z9_ORYSJ, Q60EN2_ORYSJ, Q688X6_ORYSJ, Q69SN5_ORYSJ, Q6EPW8_ORYSJ, Q7F2A8_ORYSJ, Q8S1U9_ORYSJ
Mixed, incl. Protein of unknown function (DUF677), and Endochitinase activity: Q10KU0_ORYSJ, OsJ_009069, Q6EPW8_ORYSJ, Q7F2A8_ORYSJ, Q8S1U9_ORYSJ
Protein DMP, and Zymogen: CBP3, Q2QT08_ORYSJ, Q338Z9_ORYSJ, Q60EN2_ORYSJ, Q688X6_ORYSJ, Q69SN5_ORYSJ
Structural constituent of cell wall, and Anaerobic respiration: B7FAJ1_ORYSJ, B9FC51_ORYSJ, Q2QXQ7_ORYSJ, Q5N8V9_ORYSJ, Q5VNU1_ORYSJ
Mixed, incl. Collagen formation, and TRAM/LAG1/CLN8 homology domain: A0A0P0V8N0, A0A0P0VTI7, A0A0P0VTI8, A0A0P0W1L3, A0A0P0W2T8, A0A0P0XLD2, A0A0P0XLR0, A0A0P0Y9V6, A0A0P0Y9X1, C7J3N2_ORYSJ, Q0D7Z6_ORYSJ, Q0D948_ORYSJ, Q0DML1_ORYSJ, Q0JIZ9_ORYSJ, Q5VR08_ORYSJ, Q6L537_ORYSJ, Q75J74_ORYSJ, Q7XTS1_ORYSJ, Q93VP0_ORYSJ
Mixed, incl. ShK toxin domain, and TRAM/LAG1/CLN8 homology domain: A0A0P0VTI7, A0A0P0VTI8, A0A0P0Y9V6, A0A0P0Y9X1, C7J3N2_ORYSJ, Q0D7Z6_ORYSJ, Q0D948_ORYSJ, Q0JIZ9_ORYSJ, Q5VR08_ORYSJ, Q6L537_ORYSJ, Q75J74_ORYSJ, Q93VP0_ORYSJ
Prolyl 4-hydroxylase alpha subunit, Fe(2+) 2OG dioxygenase domain, and TRAM/LAG1/CLN8 homology domain: A0A0P0VTI7, A0A0P0VTI8, A0A0P0Y9V6, Q0D7Z6_ORYSJ, Q6L537_ORYSJ, Q75J74_ORYSJ
Protein spinster-like, and rRNA (guanine) methyltransferase activity: A0A0P0W1L3, A0A0P0W2T8, A0A0P0XLD2, A0A0P0XLR0, Q7XTS1_ORYSJ
Mostly uncharacterized, incl. Vacuolar proton-transporting V-type ATPase complex assembly, and A20-like zinc finger: A0A0P0VEA6, A0A0P0WM81, A0A0P0Y6J8, OsVMT, SAP18, CML3, Q0JA73_ORYSJ, Q2QY35_ORYSJ, P0605D08.24, Q6K7X0_ORYSJ, Q6ZFH9_ORYSJ, HAK11
Mixed, incl. Vacuolar proton-transporting V-type ATPase complex assembly, and A20-like zinc finger: A0A0P0VEA6, A0A0P0WM81, SAP18, CML3, Q0JA73_ORYSJ
Phytocyanin, and Serine-threonine/tyrosine-protein kinase, catalytic domain: Q2QRP3_ORYSJ, Q2R428_ORYSJ, Q653V5_ORYSJ, Q6ZFY2_ORYSJ, Q7XTU1_ORYSJ
Mixed, incl. Regulation of histone H3-K4 trimethylation, and Lumenal side of membrane: A0A0P0X9S3, EXPA33, SPPL3, Q5ZAW0_ORYSJ, Q6F2M6_ORYSJ, Q6K949_ORYSJ
Mixed, incl. Transmembrane receptor protein tyrosine kinase activity: Q0IW18_ORYSJ, Q0JAP9_ORYSJ, Q0JNS7_ORYSJ, Q60E63_ORYSJ, Q69JZ5_ORYSJ
Mixed, incl. Ovate protein family, and EGF-type aspartate/asparagine hydroxylation site: A0A0P0UXM0, A0A0P0W972, A0A0P0Y5P8, Q53ND9_ORYSJ, B1099H05.17, Q84QL4_ORYSJ
Mixed, incl. Plant transposon protein, and Protein PYRICULARIA ORYZAE RESISTANCE 21: A0A0P0W9V2, PIK5-NP, Q7XGT9_ORYSJ, PI21, PID2
Mixed, incl. Glutaredoxin subgroup, and Nicotinate transport: A0A0P0Y4W2, A0A0P0YCN6, Q2QLZ1_ORYSJ, Q2QZV8_ORYSJ, GRXC11, GRXC10, prx134, Q5ZB74_ORYSJ, Q653R2_ORYSJ, Q6AU79_ORYSJ, Q7XJY1_ORYSJ
Mixed, incl. Glutaredoxin subgroup, and Nicotinate transport: A0A0P0YCN6, Q2QLZ1_ORYSJ, GRXC11, GRXC10, Q653R2_ORYSJ, Q6AU79_ORYSJ
